# Cell wall organisation > cutin and suberin > cuticular lipid formation > alkane-forming pathway > CER1-CER3 alkane-forming complex > electron supply module > NADH:cytochrome-b5 reductase (CBR)

Organism: Chlamydomonas reinhardtii
Source: MapMan bin assignment (PLAZA 5.0)

Genes assigned to this bin (1):
- CHLRE_03g145547v5 (uncharacterized protein)

Identifier: 21.9.1.7.1.3.1
Parent bin: Cell wall organisation > cutin and suberin > cuticular lipid formation > alkane-forming pathway > CER1-CER3 alkane-forming complex > electron supply module
